Phosphatidylethanolamine biosynthesis in Acinetobacter populi

Class: Phospholipid metabolism. Proteins placed by automatic annotation (unreviewed entries).

Sub-pathway: phosphatidylethanolamine from CDP-diacylglycerol
Step 2 of 2: phosphatidylserine decarboxylase (EC 4.1.1.65). Genes: psd (CAP51_06085, A0A1Z9Z3V8)
  a 1,2-diacyl-sn-glycero-3-phospho-L-serine + H(+) = a 1,2-diacyl-sn-glycero-3-phosphoethanolamine + CO2 [RHEA:20828]
